Organism: Apibacter adventoris. Proteins placed by automatic annotation (unreviewed entries).

Member: pyridoxal 5'-phosphate synthase (glutamine hydrolyzing) (EC 4.3.3.6). Genes: pdxS (C4S77_08945, A0A2S8A8T7)
  aldehydo-D-ribose 5-phosphate + D-glyceraldehyde 3-phosphate + L-glutamine = pyridoxal 5'-phosphate + L-glutamate + phosphate + 3 H2O + H(+) [RHEA:31507]
Member: pyridoxal 5'-phosphate synthase (glutamine hydrolyzing) (EC 4.3.3.6); glutaminase (EC 3.5.1.2). Genes: pdxT (C4S77_08940, A0A2S8A8T4)
  aldehydo-D-ribose 5-phosphate + D-glyceraldehyde 3-phosphate + L-glutamine = pyridoxal 5'-phosphate + L-glutamate + phosphate + 3 H2O + H(+) [RHEA:31507]
  L-glutamine + H2O = L-glutamate + NH4(+) [RHEA:15889]

Pathway: pyridoxal 5'-phosphate biosynthesis (cofactor biosynthesis) in Apibacter adventoris.
